Organism: Martelella mediterranea DSM 17316. Proteins placed by automatic annotation (unreviewed entries).

Sub-pathway: CO(2) and NH(3) from urea (urease route)
Step 1 of 1: urease (EC 3.5.1.5). Genes: ureB1 (Mame_01277, A0A1U9YYX4), ureC1 (Mame_01279, A0A1U9YYX8), ureA (Mame_01276, A0A1U9YYZ0), ureB (Mame_02059, A0A1U9Z123), ureC (Mame_02060, A0A1U9Z164)
  urea + 2 H2O + H(+) = hydrogencarbonate + 2 NH4(+) [RHEA:20557]

Pathway: urea degradation (nitrogen metabolism) in Martelella mediterranea DSM 17316.
